L-methionine biosynthesis via de novo pathway in Halorubrum distributum JCM 9100

Class: Amino-acid biosynthesis. Proteins placed by automatic annotation (unreviewed entries).

Sub-pathway: L-homoserine from L-aspartate
Step 1 of 3: aspartate kinase (EC 2.7.2.4). Genes: C465_15132 (M0EB23)
  L-aspartate + ATP = 4-phospho-L-aspartate + ADP [RHEA:23776]

Sub-pathway: O-acetyl-L-homoserine from L-homoserine
Step 1 of 1: homoserine O-acetyltransferase (EC 2.3.1.31). Genes: metXA (C465_08873, M0EMT7)
  L-homoserine + acetyl-CoA = O-acetyl-L-homoserine + CoA [RHEA:13701]

Not placed at a step:
Other members. Genes: C465_12668 (M0EFJ6)
